Organism: Rattus norvegicus (translated from human by orthology)
Evidence: text mining, prediction, high-throughput screens or automatic expansion of pathway diagrams; not curated as such by hand

Text-mined or predicted regulation:
A0A0G2JSI8 regulates transcription of [this gene product] [HTRIdb, ReMap, DoRothEA confidence D; PMID 20610535]
Cebpb (CCAAT/enhancer-binding protein beta) induces transcription of [this gene product] [ExTRI; PMID 21471197]
E2f4 regulates transcription of [this gene product] [HTRIdb, PAZAR, DoRothEA confidence D; PMID 17531812]
Nr2f1 induces transcription of [this gene product] [GEREDB; PMID 18177425]
Tfe3 induces transcription of [this gene product] [ExTRI; PMID 11801598]
Transcription factors without a cited paper, each regulates transcription of [this gene product]: A0A8I5ZMQ8, A6IHU9, Egr1, Esr1, Foxa1, Gata2, Hnf4a, Prdm14, Runx1, Spi1, Tal1, Tfap2c [PAZAR, DoRothEA confidence D]; A0A8I5ZMT2, Ebf1, Foxo1, Nfic, Zeb1 [ARACNe-GTEx, ReMap, DoRothEA confidence C]; A6K7B1, Foxm1, Gata4, Gata6, Hbp1, Hnf1b, Klf6, Nr3c1, Pax8, Rbpj, Runx2, Runx3, Sox10, Tcf7l2, Tfap2a, Znf143 [ReMap, DoRothEA confidence D]; Batf [HOCOMOCO, ReMap, DoRothEA confidence C]; Ets1, Mitf [ARACNe-GTEx, PAZAR, DoRothEA confidence D]; Fos, Foxp1, Gata3 [PAZAR, ReMap, DoRothEA confidence B]; Myc [RegNetwork, TRED, DoRothEA confidence D]

Target: Lamc1
Identifier: F1MAA7